A KEGG organism pathway
Organism: Megasphaera hexanoica (Prokaryotes > Bacteria > other Bacillota > Megasphaera)
Genes are placed on KEGG's reference pathway by orthology. The organism may not use every step.

Reaction sequence 1
Step 1: L-Arginine => Agmatine. L-Arginine <=> Agmatine + CO2 (R00566, EC 4.1.1.19). Catalysed by arginine decarboxylase: ACT01_03175, ACT01_06165.
Step 2: Agmatine => Putrescine. Agmatine + H2O <=> Putrescine + Urea (R01157, EC 3.5.3.11). Catalysed by agmatinase: ACT01_06175.
Step 3: New starting compound: S-Adenosyl-L-methionine => S-Adenosylmethioninamine. S-Adenosyl-L-methionine + H+ <=> S-Adenosylmethioninamine + CO2 (R00178, EC 4.1.1.50). Catalysed by S-adenosylmethionine decarboxylase: ACT01_00560.
Step 4: S-Adenosylmethioninamine + Putrescine => Spermidine. S-Adenosylmethioninamine + Putrescine <=> 5'-Methylthioadenosine + Spermidine (R01920, EC 2.5.1.16). Catalysed by spermidine synthase: ACT01_06170.

Reaction sequence 2
Step 1: L-Glutamate => L-Glutamyl 5-phosphate. ATP + L-Glutamate <=> ADP + L-Glutamyl 5-phosphate (R00239, EC 2.7.2.11). Catalysed by glutamate 5-kinase: ACT01_08470.
Step 2: L-Glutamyl 5-phosphate => L-Glutamate 5-semialdehyde. L-Glutamate 5-semialdehyde + Orthophosphate + NADP+ <=> L-Glutamyl 5-phosphate + NADPH + H+ (R03313, EC 1.2.1.41). Catalysed by glutamate-5-semialdehyde dehydrogenase: proA (ACT01_08475).
Step 3: L-Glutamate 5-semialdehyde <=> (S)-1-Pyrroline-5-carboxylate. L-Glutamate 5-semialdehyde <=> (S)-1-Pyrroline-5-carboxylate + H2O (R03314). Non-enzymatic.
Step 4: (S)-1-Pyrroline-5-carboxylate <=> L-Proline. L-Proline + NADP+ <=> (S)-1-Pyrroline-5-carboxylate + NADPH + H+ (R01251, EC 1.5.1.2). Catalysed by pyrroline-5-carboxylate reductase: ACT01_13735.

Further reactions
- N4-Acetylaminobutanal => 4-Acetamidobutanoate. N4-Acetylaminobutanal + NAD+ + H2O <=> 4-Acetamidobutanoate + NADH + H+ (R05050, EC 1.2.1.3). Catalysed by aldehyde dehydrogenase (NAD+): ACT01_13225.
- (S)-1-Pyrroline-5-carboxylate <=> L-Proline. L-Proline + NAD+ <=> (S)-1-Pyrroline-5-carboxylate + NADH + H+ (R01248, EC 1.5.1.2). Catalysed by pyrroline-5-carboxylate reductase: ACT01_13735.
- L-Ornithine => Putrescine. L-Ornithine <=> Putrescine + CO2 (R00670, EC 4.1.1.17). Catalysed by ornithine decarboxylase: ACT01_11955.
- 4-Aminobutyraldehyde => 4-Aminobutanoate. 4-Aminobutyraldehyde + NADP+ + H2O <=> 4-Aminobutanoate + NADPH + H+ (R01986, EC 1.2.1.3). Catalysed by aldehyde dehydrogenase (NAD+): ACT01_13225.
- 4-Aminobutyraldehyde => 4-Aminobutanoate. 4-Aminobutyraldehyde + NAD+ + H2O <=> 4-Aminobutanoate + NADH + H+ (R02549, EC 1.2.1.3). Catalysed by aldehyde dehydrogenase (NAD+): ACT01_13225.
- Agmatine => N1-[(S)-3-amino-3-carboxypropyl]agmatine. N1-[(S)-3-amino-3-carboxypropyl]agmatine + NADP+ + H2O <=> Agmatine + L-Aspartate 4-semialdehyde + NADPH + H+ (R13291, EC 1.5.1.55). Catalysed by carboxyaminopropylagmatine dehydrogenase: ACT01_06180.
- N1-[(S)-3-amino-3-carboxypropyl]agmatine => N1-(3-Aminopropyl)agmatine. N1-[(S)-3-amino-3-carboxypropyl]agmatine <=> N1-(3-Aminopropyl)agmatine + CO2 (R13284, EC 4.1.1.127). Catalysed by carboxyaminopropylagmatine decarboxylase: ACT01_06185.
- Creatinine <=> Creatine. Creatinine + H2O <=> Creatine (R01884, EC 3.5.2.10). Catalysed by creatinine amidohydrolase: ACT01_08240.
- L-1-Pyrroline-3-hydroxy-5-carboxylate => Hydroxyproline. Hydroxyproline + NAD+ <=> L-1-Pyrroline-3-hydroxy-5-carboxylate + NADH + H+ (R03291, EC 1.5.1.2). Catalysed by pyrroline-5-carboxylate reductase: ACT01_13735.
- L-1-Pyrroline-3-hydroxy-5-carboxylate => Hydroxyproline. Hydroxyproline + NADP+ <=> L-1-Pyrroline-3-hydroxy-5-carboxylate + NADPH + H+ (R03293, EC 1.5.1.2). Catalysed by pyrroline-5-carboxylate reductase: ACT01_13735.
- L-erythro-4-Hydroxyglutamate => (4R)-4-Hydroxy-2-oxoglutarate. L-erythro-4-Hydroxyglutamate + 2-Oxoglutarate <=> (4R)-4-Hydroxy-2-oxoglutarate + L-Glutamate (R05052, EC 2.6.1.1). Catalysed by aspartate aminotransferase: ACT01_03340, ACT01_02535, ACT01_10870.

Name of this pathway: Arginine and proline metabolism - Megasphaera hexanoica
KEGG pathway mhw00330
Class: Metabolism > Amino acid metabolism

Modules complete in this genome
- Polyamine biosynthesis, arginine => agmatine => putrescine => spermidine (M00133)
- Proline biosynthesis, glutamate => proline (M00015)
